One subsystem of KBase model GCF_000017625.1, a genome-scale metabolic model of Methanoregula boonei 6A8: 13 reactions and 13 genes.
The model file names no subsystems; reactions are grouped by the subsystem or pathway that their identifiers have in BiGG, VMH, KEGG or MetaCyc, so a group may be only a fragment of its pathway.

- NAD + Dihydrolipolprotein <=> NADH + H+ + Lipoylprotein in the cytosol. dihydrolipoylprotein:NAD+ oxidoreductase (EC 1.8.1.4), encoded by MBOO_RS12180.
- ATP + L-Aspartate <=> ADP + 4-Phospho-L-aspartate in the cytosol. ATP:L-aspartate 4-phosphotransferase (EC 2.7.2.4), encoded by MBOO_RS00440.
- NADPH + H+ + 4-Phospho-L-aspartate => NADP + Phosphate + L-Aspartate4-semialdehyde in the cytosol. L-Aspartate-4-semialdehyde:NADP+ oxidoreductase (phosphorylating) (EC 1.2.1.11), encoded by asd [MBOO_RS07310].
- NAD + L-Homoserine <=> NADH + H+ + L-Aspartate4-semialdehyde in the cytosol. L-Homoserine:NAD+ oxidoreductase (EC 1.1.1.3), encoded by MBOO_RS07070.
- NADP + L-Homoserine <=> NADPH + H+ + L-Aspartate4-semialdehyde in the cytosol. L-Homoserine:NADP+ oxidoreductase (EC 1.1.1.3), encoded by MBOO_RS07070.
- H2O + Glycine + 5-10-Methylenetetrahydrofolate <=> L-Serine + Tetrahydrofolate in the cytosol. 5,10-Methylenetetrahydrofolate:glycine hydroxymethyltransferase (EC 2.1.2.1), encoded by glyA [MBOO_RS11420].
- L-Serine + Indoleglycerol phosphate => H2O + L-Tryptophan + Glyceraldehyde3-phosphate in the cytosol. L-serine hydro-lyase [adding 1-C-(indol-3-yl)glycerol 3-phosphate; L-tryptophan and glyceraldehyde-3-phosphate-forming] (EC 4.2.1.20), encoded by trpA [MBOO_RS01120] and trpB [MBOO_RS01125].
- NAD + 3-Phosphoglycerate <=> NADH + H+ + 3-Phosphonooxypyruvate in the cytosol. 3-Phospho-D-glycerate:NAD+ 2-oxidoreductase (EC 1.1.1.95), encoded by MBOO_RS10525 and serA [MBOO_RS11280].
- L-Glutamate + 3-Phosphonooxypyruvate => 2-Oxoglutarate + phosphoserine in the cytosol. 3-Phosphoserine:2-oxoglutarate aminotransferase (EC 2.6.1.52), no gene assigned.
- H2O + phosphoserine => Phosphate + L-Serine in the cytosol. O-phospho-L-serine phosphohydrolase (EC 3.1.3.3), encoded by MBOO_RS07820 or MBOO_RS07330.
- H2O + Cystathionine => NH3 + L-Cysteine + 2-Oxobutyrate in the cytosol. L-cystathionine cysteine-lyase (deaminating; 2-oxobutanoate-forming) (EC 4.4.1.1), encoded by MBOO_RS10370.
- ATP + L-Homoserine => ADP + H+ + O-Phospho-L-homoserine in the cytosol. ATP:L-homoserine O-phosphotransferase (EC 2.7.1.39), no gene assigned.
- H2O + O-Phospho-L-homoserine => Phosphate + L-Threonine in the cytosol. O-phospho-L-homoserine phosphate-lyase (adding water;L-threonine-forming) (EC 4.2.3.1, 4.2.99.2), encoded by thrC [MBOO_RS03545].

Subsystem: Glycine, serine and threonine metabolism